Organism: Legionella adelaidensis. Proteins placed by automatic annotation (unreviewed entries).

Sub-pathway: D-glyceraldehyde 3-phosphate and glycerone phosphate from D-glucose
Step 2 of 4: glucose-6-phosphate isomerase (EC 5.3.1.9). Genes: pgi (Lade_0717, A0A0W0R4S3)
  alpha-D-glucose 6-phosphate = beta-D-fructose 6-phosphate [RHEA:11816]
Step 3 of 4: diphosphate--fructose-6-phosphate 1-phosphotransferase (EC 2.7.1.90). Genes: pfp (Lade_0134, A0A0W0R344)
  beta-D-fructose 6-phosphate + diphosphate = beta-D-fructose 1,6-bisphosphate + phosphate + H(+) [RHEA:13613]
Step 4 of 4: fructose-bisphosphate aldolase (EC 4.1.2.13). Genes: alf1 (Lade_0032, A0A0W0R2Z3)
  beta-D-fructose 1,6-bisphosphate = D-glyceraldehyde 3-phosphate + dihydroxyacetone phosphate [RHEA:14729]

Sub-pathway: D-glyceraldehyde 3-phosphate from glycerone phosphate
Step 1 of 1: triose-phosphate isomerase (EC 5.3.1.1). Genes: tpi (Lade_1865, A0A0W0R0T1)
  D-glyceraldehyde 3-phosphate = dihydroxyacetone phosphate [RHEA:18585]

Sub-pathway: pyruvate from D-glyceraldehyde 3-phosphate
Step 2 of 5: phosphoglycerate kinase (EC 2.7.2.3). Genes: pgk (Lade_1974, A0A0W0R0T8)
  (2R)-3-phosphoglycerate + ATP = (2R)-3-phospho-glyceroyl phosphate + ADP [RHEA:14801]
Step 3 of 5: phosphoglycerate mutase (2,3-diphosphoglycerate-dependent) (EC 5.4.2.11); phosphoglycerate mutase (2,3-diphosphoglycerate-independent) (EC 5.4.2.12). Genes: gpmI (Lade_1180, A0A0W0R640)
  (2R)-2-phosphoglycerate = (2R)-3-phosphoglycerate [RHEA:15901]
Step 4 of 5: phosphopyruvate hydratase (EC 4.2.1.11). Genes: eno (Lade_1789, A0A0W0R085)
  (2R)-2-phosphoglycerate = phosphoenolpyruvate + H2O [RHEA:10164]
Step 5 of 5: pyruvate kinase (EC 2.7.1.40). Genes: pykA (Lade_1973, A0A0W0R0S7)
  pyruvate + ATP = phosphoenolpyruvate + ADP + H(+) [RHEA:18157]

Pathway: glycolysis (carbohydrate degradation) in Legionella adelaidensis.
